Organism: Oryza brachyantha
Source: MapMan bin assignment (PLAZA 5.0)

CAK kinase module (4):
- LOC102717716 (uncharacterized LOC102717716)
- LOC102706645 (cyclin-H1-1)
- OB05G23190
- LOC102713407 (uncharacterized LOC102713407)

Core module (8):
LOC102705432 LOC102707868 LOC102714290 LOC102716825 OB02G11990 OB05G10650 OB07G25390 OB08G19780

MapMan bin: DNA damage response > nucleotide excision repair (NER) > multi-functional TFIIh complex
Identifier: 14.6.3
Parent bin: DNA damage response > nucleotide excision repair (NER)
Child terms with annotated genes: DNA damage response > nucleotide excision repair (NER) > multi-functional TFIIh complex > CAK kinase module (4); DNA damage response > nucleotide excision repair (NER) > multi-functional TFIIh complex > core module (8)
